Organism: Qingshengfaniella alkalisoli. Proteins placed by automatic annotation (unreviewed entries).

Sub-pathway: GDP-L-fucose from GDP-alpha-D-mannose
Step 2 of 2: GDP-L-fucose synthase (EC 1.1.1.271). Genes: fcl (FPZ52_12185, A0A5B8IXX4)
  GDP-beta-L-fucose + NADP(+) = GDP-4-dehydro-alpha-D-rhamnose + NADPH + H(+) [RHEA:18885]

Pathway: GDP-L-fucose biosynthesis via de novo pathway (nucleotide-sugar biosynthesis) in Qingshengfaniella alkalisoli.
